A KEGG organism pathway
Organism: Corynebacterium ramonii FRC0011 (Prokaryotes > Bacteria > Actinomycetota > Corynebacterium)
Projected from a reference pathway through KEGG orthologs, so not all of it need apply to this organism.

Reactions
- L-Selenocysteine => L-Alanine + Hydrogen selenide. L-Selenocysteine + Reduced acceptor <=> Hydrogen selenide + L-Alanine + Acceptor (R03599, EC 4.4.1.16). Catalysed by cysteine desulfurase / selenocysteine lyase: sufS (CulFRC11_1171).
- Selenohomocysteine => L-Selenomethionine. Selenohomocysteine + 5-Methyltetrahydropteroyltri-L-glutamate <=> L-Selenomethionine + Tetrahydropteroyltri-L-glutamate (R09365, EC 2.1.1.13). Catalysed by 5-methyltetrahydrofolate--homocysteine methyltransferase: metH (CulFRC11_1131).
- L-Selenomethionine => Selenomethionyl-tRNA(Met). ATP + L-Selenomethionine + tRNA(Met) <=> AMP + Diphosphate + Selenomethionyl-tRNA(Met) (R04773, EC 6.1.1.10). Catalysed by methionyl-tRNA synthetase: metG (CulFRC11_0725).
- Selenite => Hydrogen selenide. Hydrogen selenide + 3 NADP+ + 3 H2O <=> Selenite + 3 NADPH + 5 H+ (R03596, EC 1.8.1.9). Catalysed by thioredoxin reductase (NADPH): trxB (CulFRC11_2201).
- Methylselenic acid => Methaneselenol. 2 NADPH + 2 H+ + Methylselenic acid <=> 2 NADP+ + 2 H2O + Methaneselenol (R09372, EC 1.8.1.9). Catalysed by thioredoxin reductase (NADPH): trxB.

Compounds on the reference map, across all species
Protein; L-Alanine; Hydrogen selenide; Dimethyl selenide; Selenophosphoric acid; L-Selenomethionine; Selenomethionyl-tRNA(Met); Selenite; Adenylyl selenate; L-Selenocysteine; Se-Methyl-L-selenocysteine; Se-Methylselenomethionine; gamma-Glutamyl-Se-methylselenocysteine; Selenate; Selenohomocysteine; L-Selenocystathionine; Methaneselenol; L-Seryl-tRNA(Sec); L-Selenocysteinyl-tRNA(Sec); O-Phosphoseryl-tRNA(Sec); Selenodiglutathione; Glutathioselenol; Trimethylselenonium; 1-Methylseleno-N-acetyl-D-galactosamine; Methylselenic acid; Methylselenopyruvate; Methylselenocysteine Se-oxide

The pathway described above: Selenocompound metabolism - Corynebacterium ramonii FRC0011
KEGG pathway cus00450
Class: Metabolism > Metabolism of other amino acids
